# Childhood Absence Epilepsy 2

Organism: Mus musculus
Source: Rat Genome Database disease ontology annotations
Evidence codes: ISO sequence orthology

Genes annotated directly (1):
- Gabrg2 (gamma-aminobutyric acid type A receptor, subunit gamma 2): ISO from ClinVar PMID:11326275

Identifier: DOID:9009061
Synonyms: ECA2
Parent terms: is a familial febrile seizures 8; is a childhood absence epilepsy
